EMBL GEMs Myxococcus stipitatus DSM 14675: Aromatic Compounds Degradation, B Ketoadipate pathway
Organism: Myxococcus stipitatus DSM 14675
7 reactions and 6 genes.
The model file names no subsystems; reactions are grouped by the subsystem or pathway that their identifiers have in BiGG, VMH, KEGG or MetaCyc, so a group may be only a fragment of its pathway.

1. Benzoate 1,2-dioxygenase (BZ12DOX), EC 1.14.12.10
   H+ + NADH + O2 + Benzoate -> NAD+ + Cis-1,2-Dihydroxycyclohexa-3,5-diene-1-carboxylate  (cytosol)

2. 1,2-dihydrodihydroxybenzoate dehydrogenase (BZDIOLDH), EC 1.3.1.25
   NAD+ + Cis-1,2-Dihydroxycyclohexa-3,5-diene-1-carboxylate -> CO2 + NADH + Catechol  (cytosol)
   Genes: WP_015349315.1 or WP_015353031.1

3. Catechol 1,2-dioxygenase; (CATDOX), EC 1.13.11.1
   O2 + Catechol -> 2 H+ + Cis,cis-Muconate  (cytosol)

4. Muconate cycloisomerase (MUCCYCI), EC 5.5.1.1
   H+ + Cis,cis-Muconate <-> Mucolactone  (cytosol)
   Genes: WP_015349997.1 or WP_044278305.1

5. Mucolactone isomerase (MUCLI), EC 5.3.3.4
   Mucolactone <-> 5-Oxo-4,5-dihydrofuran-2-acetate  (cytosol)

6. 3-oxoadipate enol-lactone hydrolase (OXOAEL), EC 3.1.1.24
   H2O + 5-Oxo-4,5-dihydrofuran-2-acetate -> H+ + 3-Oxoadipate  (cytosol)
   Genes: WP_015350213.1 or WP_044281520.1

7. 3-oxoadipate CoA-transferase (3OADPCOAT), EC 2.8.3.6
   Succinyl-CoA + 3-Oxoadipate -> 3-Oxoadipyl-CoA + Succinate  (cytosol)

Genes: WP_015349315.1, WP_015353031.1, WP_015349997.1, WP_044278305.1, WP_015350213.1, WP_044281520.1